1-deoxy-D-xylulose 5-phosphate biosynthesis in Hoeflea marina

Class: Metabolic intermediate biosynthesis. Proteins placed by automatic annotation (unreviewed entries).

Sub-pathway: 1-deoxy-D-xylulose 5-phosphate from D-glyceraldehyde 3-phosphate and pyruvate
Step 1 of 1: 1-deoxy-D-xylulose-5-phosphate synthase (EC 2.2.1.7). Genes: dxs (DFR52_102502, A0A317PPJ5)
  D-glyceraldehyde 3-phosphate + pyruvate + H(+) = 1-deoxy-D-xylulose 5-phosphate + CO2 [RHEA:12605]
